Organism: Cajanus Cajan
Source: PigeonpeaCyc enzyme list, placed on PMN pathways by enzyme name (computationally predicted pathway/genome database)

Steps:
1. L-glutamate + L-cysteine + ATP => γ-L-glutamyl-L-cysteine + ADP + phosphate + H+ (EC 6.3.2.2)
   no enzyme is linked to this step in the database
2. glycine + γ-L-glutamyl-L-cysteine + ATP => glutathione + ADP + phosphate + H+ (EC 6.3.2.3)
   enzyme: glutathione synthetase, encoded by CAJAN_10216.1, CAJAN_10217.1, CAJAN_10218.1, CAJAN_35889.1

Genes (4): CAJAN_10216.1, CAJAN_10217.1, CAJAN_10218.1, CAJAN_35889.1

Pathway name: glutathione biosynthesis

Identifier: GLUTATHIONESYN-PWY
Pathway class: Reductant Biosynthesis
Part of: γ-glutamyl cycle
Evidence in the reference record: experimental

Summary (from the reference record of this pathway):
General background: The tripeptide thiol glutathione (GSH; L-γ-glutamyl-L-cysteinylglycine) is ubiquitous in the vast majority of organisms. It is considered the most abundant low-molecular weight plant thiol reaching concentrations up to 2-3 mM in the cytoplasm [PMID 11489184]. In plants glutathione is linked to many processes, particularly to such involved in protection against a variety of environmental stresses [PMID 1530873]. Glutathione is an antioxidant that counteracts reactive oxygen species thus reducing oxidative stress. It is recognized as a major player in detoxifying xenobiotics [PMID 16665956] by forming less reactive or storage conjugates catalyzed by GHS S-transferases [PMID 15012285]. Glutathione has also been reported to detoxify air pollutants such as ozone and sulfur dioxide [PMID 16668420]. GHS is discussed as important storage form of reduced sulfur regulating inter-organ sulfur allocation and its biosynthesis seems to be coupled with the sulfate assimilation pathway (see sulfate reduction II (assimilatory)) [PMID 12481075]. Moreover, glutathione appears to act as signaling compound and its homeostasis is crucial for various pathways involved in cellular defense and sulfur metabolism [PMID 11997376]. Another main function of glutathione is to dispose supra-optimal concentrations of heavy metals such as cadmium that might affect enzyme functions and metabolic networks in plants. As a precursor for phytochelatin, the principal metal-binding agent in plants, glutathione is considered a vital component for the detoxification of heavy metals [PMID 16594069] [PMID 11402187]. About the pathway: The biosynthesis of glutathione is universally catalyzed in all organisms by two enzymes, glutamate-cysteine ligase [PMID 7937837] [PMID 15180996] regarded as the rate-limiting step of the pathway [PMID 1112810] and glutathione synthetase [PMID 8612643] [PMID 8914526] [PMID 15302873]. Those two steps comprise the conversion of L- glutamate, L-cysteine, glycine and 2 ATP to glutathione. The regulation of the plant enzymes is unlike those reported from other eucaryotes. For the glutamate-cysteine ligase a conformational change has been observed as means to modify enzyme activities in response to redox conditions. That differs from mammalian enzymes that regulate activity through a regulatory subunit of the enzyme [PMID 15180996].
